Pathway: Phosphatidylinositol signaling system - Drosophila arizonae
KEGG pathway daz04070
Organism: Drosophila arizonae (Eukaryotes > Animals > Insects > Diptera)
Genes are placed on KEGG's reference pathway by orthology. The organism may not use every step.
Class: Environmental Information Processing > Signal transduction

[Reactions]
  1D-myo-Inositol 3-phosphate => myo-Inositol. 1D-myo-Inositol 3-phosphate + H2O <=> myo-Inositol + Orthophosphate (R01187, EC 3.1.3.25). Catalysed by myo-inositol-1(or 4)-monophosphatase: 108612559, 108612561, 108613103, 108613109.
  myo-Inositol + CDP-diacylglycerol => 1-Phosphatidyl-D-myo-inositol. CDP-diacylglycerol + myo-Inositol <=> CMP + 1-Phosphatidyl-D-myo-inositol (R01802, EC 2.7.8.11). Catalysed by CDP-diacylglycerol--inositol 3-phosphatidyltransferase: Pis (108619974).
  1-Phosphatidyl-D-myo-inositol => 1,2-Diacyl-sn-glycerol + Inositol 1-phosphate. 1-Phosphatidyl-D-myo-inositol + H2O <=> Inositol 1-phosphate + 1,2-Diacyl-sn-glycerol (R03332, EC 3.1.4.11). Catalysed by phosphatidylinositol phospholipase C, gamma-1: sl (108617824); phosphatidylinositol phospholipase C, beta: Plc21C (108610104), norpA (108618870).
  Inositol 1-phosphate => myo-Inositol. Inositol 1-phosphate + H2O <=> myo-Inositol + Orthophosphate (R01185, EC 3.1.3.25). Catalysed by myo-inositol-1(or 4)-monophosphatase: 108612559, 108612561, 108613103, 108613109.
  1,2-Diacyl-sn-glycerol => Phosphatidate. ATP + 1,2-Diacyl-sn-glycerol <=> ADP + Phosphatidate (R02240, EC 2.7.1.107). Catalysed by diacylglycerol kinase (ATP): 108612699, 108612762, Dgk (108615664), Dgkepsilon (108615756), 108619059.
  Phosphatidate => CDP-diacylglycerol. CTP + Phosphatidate <=> Diphosphate + CDP-diacylglycerol (R01799, EC 2.7.7.41). Catalysed by phosphatidate cytidylyltransferase: Cds (108614374).
  1-Phosphatidyl-D-myo-inositol => 1-Phosphatidyl-1D-myo-inositol 4-phosphate. ATP + 1-Phosphatidyl-D-myo-inositol <=> ADP + 1-Phosphatidyl-1D-myo-inositol 4-phosphate (R03361, EC 2.7.1.67). Catalysed by phosphatidylinositol 4-kinase A: Pi4KIIIalpha (108617904); phosphatidylinositol 4-kinase type 2: Pi4KIIalpha (108608843); phosphatidylinositol 4-kinase B: fwd (108608625), 108610258.
  1-Phosphatidyl-1D-myo-inositol 4-phosphate => 1-Phosphatidyl-D-myo-inositol 4,5-bisphosphate. ATP + 1-Phosphatidyl-1D-myo-inositol 4-phosphate <=> ADP + 1-Phosphatidyl-D-myo-inositol 4,5-bisphosphate (R03469, EC 2.7.1.68). Catalysed by 1-phosphatidylinositol-4-phosphate 5-kinase: PIP5K59B (108615588), sktl (108617233).
  1-Phosphatidyl-D-myo-inositol 4,5-bisphosphate => D-myo-Inositol 1,4,5-trisphosphate + 1,2-Diacyl-sn-glycerol. 1-Phosphatidyl-D-myo-inositol 4,5-bisphosphate + H2O <=> D-myo-Inositol 1,4,5-trisphosphate + 1,2-Diacyl-sn-glycerol (R03435, EC 3.1.4.11). Catalysed by phosphatidylinositol phospholipase C, gamma-1: sl; phosphatidylinositol phospholipase C, beta: Plc21C, norpA.
  D-myo-Inositol 1,4,5-trisphosphate => 1D-myo-Inositol 1,4-bisphosphate. D-myo-Inositol 1,4,5-trisphosphate + H2O <=> 1D-myo-Inositol 1,4-bisphosphate + Orthophosphate (R03394, EC 3.1.3.56). Catalysed by inositol polyphosphate 5-phosphatase INPP5A: 5PtaseI (108620926).
  1D-myo-Inositol 1,4-bisphosphate => myo-Inositol 4-phosphate. 1D-myo-Inositol 1,3,4-trisphosphate + H2O <=> D-myo-Inositol 3,4-bisphosphate + Orthophosphate (R03427, EC 3.1.3.57). Catalysed by inositol polyphosphate 1-phosphatase: Ipp (108609143).
  myo-Inositol 4-phosphate => myo-Inositol. myo-Inositol 4-phosphate + H2O <=> myo-Inositol + Orthophosphate (R01186, EC 3.1.3.25). Catalysed by myo-inositol-1(or 4)-monophosphatase: 108612559, 108612561, 108613103, 108613109.
  D-myo-Inositol 1,4,5-trisphosphate => 1D-myo-Inositol 1,3,4,5-tetrakisphosphate. ATP + D-myo-Inositol 1,4,5-trisphosphate <=> ADP + 1D-myo-Inositol 1,3,4,5-tetrakisphosphate (R03433, EC 2.7.1.127). Catalysed by 1D-myo-inositol-triphosphate 3-kinase: IP3K1 (108611641), IP3K2 (108619186).
  1D-myo-Inositol 1,3,4,5-tetrakisphosphate => 1D-myo-Inositol 1,3,4-trisphosphate. 1D-myo-Inositol 1,3,4,5-tetrakisphosphate + H2O <=> 1D-myo-Inositol 1,3,4-trisphosphate + Orthophosphate (R03430, EC 3.1.3.56). Catalysed by inositol polyphosphate 5-phosphatase INPP5A: 5PtaseI.
  1D-myo-Inositol 1,3,4-trisphosphate => D-myo-Inositol 3,4-bisphosphate. 1D-myo-Inositol 1,4-bisphosphate + H2O <=> myo-Inositol 4-phosphate + Orthophosphate (R03393, EC 3.1.3.57). Catalysed by inositol polyphosphate 1-phosphatase: Ipp.
  1D-myo-Inositol 1,3,4,6-tetrakisphosphate => 1D-myo-Inositol 1,3,4,5,6-pentakisphosphate. ATP + 1D-myo-Inositol 1,3,4,6-tetrakisphosphate <=> ADP + 1D-myo-Inositol 1,3,4,5,6-pentakisphosphate (R03478, EC 2.7.1.140). Catalysed by inositol-polyphosphate multikinase: Ipk2 (108611529).
  1D-myo-Inositol 1,3,4,5,6-pentakisphosphate => Phytic acid. Phytic acid + ADP <=> 1D-myo-Inositol 1,3,4,5,6-pentakisphosphate + ATP (R05202, EC 2.7.1.158). Catalysed by inositol-pentakisphosphate 2-kinase: Ipk1 (108617152).
  Phytic acid => 1-Diphosinositol pentakisphosphate. ATP + Phytic acid <=> ADP + 1-Diphosinositol pentakisphosphate (R05799, EC 2.7.4.24). Catalysed by inositol-hexakisphosphate/diphosphoinositol-pentakisphosphate 1-kinase: l(1)G0196 (108617849).
  1-Diphosinositol pentakisphosphate => 1D-myo-Inositol 1,5-bis(diphosphate) 2,3,4,6-tetrakisphosphate. ATP + 1-Diphosinositol pentakisphosphate <=> ADP + 1D-myo-Inositol 1,5-bis(diphosphate) 2,3,4,6-tetrakisphosphate (R10548, EC 2.7.4.21). Catalysed by inositol-hexakisphosphate 5-kinase: Ip6k (108616462).
  Phytic acid => 5-PP-InsP5. ATP + Phytic acid <=> ADP + 5-PP-InsP5 (R09087, EC 2.7.4.21). Catalysed by inositol-hexakisphosphate 5-kinase: Ip6k.
  5-PP-InsP5 => 1D-myo-Inositol 1,5-bis(diphosphate) 2,3,4,6-tetrakisphosphate. ATP + 5-PP-InsP5 <=> ADP + 1D-myo-Inositol 1,5-bis(diphosphate) 2,3,4,6-tetrakisphosphate (R08964, EC 2.7.4.24). Catalysed by inositol-hexakisphosphate/diphosphoinositol-pentakisphosphate 1-kinase: l(1)G0196.
  1D-myo-Inositol 1,3,4,5-tetrakisphosphate => 1D-myo-Inositol 1,3,4,5,6-pentakisphosphate. ATP + 1D-myo-Inositol 1,3,4,5-tetrakisphosphate <=> ADP + 1D-myo-Inositol 1,3,4,5,6-pentakisphosphate (R10953, EC 2.7.1.151). Catalysed by inositol-polyphosphate multikinase: Ipk2.
  D-myo-Inositol 1,4,5-trisphosphate => 1D-myo-Inositol 1,4,5,6-tetrakisphosphate. ATP + D-myo-Inositol 1,4,5-trisphosphate <=> ADP + 1D-myo-Inositol 1,4,5,6-tetrakisphosphate (R05800, EC 2.7.1.151). Catalysed by inositol-polyphosphate multikinase: Ipk2.
  1D-myo-Inositol 1,4,5,6-tetrakisphosphate => 1D-myo-Inositol 1,3,4,5,6-pentakisphosphate. ATP + 1D-myo-Inositol 1,4,5,6-tetrakisphosphate <=> ADP + 1D-myo-Inositol 1,3,4,5,6-pentakisphosphate (R05801, EC 2.7.1.151). Catalysed by inositol-polyphosphate multikinase: Ipk2.
  1-Phosphatidyl-D-myo-inositol 4,5-bisphosphate => 1-Phosphatidyl-1D-myo-inositol 4-phosphate. 1-Phosphatidyl-D-myo-inositol 4,5-bisphosphate + H2O <=> 1-Phosphatidyl-1D-myo-inositol 4-phosphate + Orthophosphate (R04404, EC 3.1.3.36). Catalysed by inositol polyphosphate 5-phosphatase INPP5B/F: Ocrl (108618769); inositol polyphosphate 5-phosphatase INPP5E: INPP5E (108614655); synaptojanin: Synj (108617274).
  1-Phosphatidyl-1D-myo-inositol 4-phosphate => 1-Phosphatidyl-1D-myo-inositol 3,4-bisphosphate. ATP + 1-Phosphatidyl-1D-myo-inositol 4-phosphate <=> ADP + 1-Phosphatidyl-1D-myo-inositol 3,4-bisphosphate (R05795, EC 2.7.1.154). Catalysed by phosphatidylinositol-4-phosphate 3-kinase: Pi3K68D (108614224); phosphoinositide-3-kinase regulatory subunit alpha/beta/delta: Pi3K21B (108609449).
  1-Phosphatidyl-1D-myo-inositol 3-phosphate => 1-Phosphatidyl-D-myo-inositol. 1-Phosphatidyl-1D-myo-inositol 3-phosphate + H2O <=> 1-Phosphatidyl-D-myo-inositol + Orthophosphate (R03363, EC 3.1.3.67). Catalysed by phosphatidylinositol-3,4,5-trisphosphate 3-phosphatase and dual-specificity protein phosphatase PTEN: Pten (108620387).
  1-Phosphatidyl-D-myo-inositol => 1-Phosphatidyl-1D-myo-inositol 3-phosphate. ATP + 1-Phosphatidyl-D-myo-inositol <=> ADP + 1-Phosphatidyl-1D-myo-inositol 3-phosphate (R03362, EC 2.7.1.137, 2.7.1.154). Catalysed by phosphatidylinositol 3-kinase: Pi3K59F (108617191); phosphatidylinositol-4-phosphate 3-kinase: Pi3K68D; phosphoinositide-3-kinase regulatory subunit alpha/beta/delta: Pi3K21B.
  1-Phosphatidyl-1D-myo-inositol 3-phosphate => 1-Phosphatidyl-1D-myo-inositol 3,5-bisphosphate. ATP + 1-Phosphatidyl-1D-myo-inositol 3-phosphate <=> ADP + 1-Phosphatidyl-1D-myo-inositol 3,5-bisphosphate (R05802, EC 2.7.1.150). Catalysed by 1-phosphatidylinositol-3-phosphate 5-kinase: fab1 (108617168).
  1-Phosphatidyl-1D-myo-inositol 3,5-bisphosphate => 1-Phosphatidyl-1D-myo-inositol 5-phosphate. 1-Phosphatidyl-1D-myo-inositol 3,5-bisphosphate + H2O <=> 1-Phosphatidyl-1D-myo-inositol 5-phosphate + Orthophosphate (R10928, EC 3.1.3.95). Catalysed by myotubularin-related protein 1/2: mtm (108610264); myotubularin-related protein 3/4: 108619865; myotubularin-related protein 6/7/8: Mtmr6 (108617039); myotubularin-related protein 14: EDTP (108615004).
  1-Phosphatidyl-1D-myo-inositol 5-phosphate => 1-Phosphatidyl-D-myo-inositol 4,5-bisphosphate. ATP + 1-Phosphatidyl-1D-myo-inositol 5-phosphate <=> ADP + 1-Phosphatidyl-D-myo-inositol 4,5-bisphosphate (R05803, EC 2.7.1.149). Catalysed by 1-phosphatidylinositol-5-phosphate 4-kinase: PIP4K (108617936).
  1-Phosphatidyl-D-myo-inositol 4,5-bisphosphate => Phosphatidylinositol-3,4,5-trisphosphate. ATP + 1-Phosphatidyl-D-myo-inositol 4,5-bisphosphate <=> ADP + Phosphatidylinositol-3,4,5-trisphosphate (R04545, EC 2.7.1.153). Catalysed by phosphatidylinositol-4,5-bisphosphate 3-kinase catalytic subunit alpha/beta/delta: Pi3K92E (108620950); phosphoinositide-3-kinase regulatory subunit alpha/beta/delta: Pi3K21B.
  Phosphatidylinositol-3,4,5-trisphosphate => 1-Phosphatidyl-D-myo-inositol 4,5-bisphosphate. Phosphatidylinositol-3,4,5-trisphosphate + H2O <=> 1-Phosphatidyl-D-myo-inositol 4,5-bisphosphate + Orthophosphate (R04513, EC 3.1.3.67). Catalysed by phosphatidylinositol-3,4,5-trisphosphate 3-phosphatase and dual-specificity protein phosphatase PTEN: Pten.
  1-Phosphatidyl-D-myo-inositol 4,5-bisphosphate => 1-Phosphatidyl-1D-myo-inositol 5-phosphate. 1-Phosphatidyl-D-myo-inositol 4,5-bisphosphate + H2O <=> 1-Phosphatidyl-1D-myo-inositol 5-phosphate + Orthophosphate (R08981, EC 3.1.3.78). Catalysed by phosphatidylinositol-4,5-bisphosphate 4-phosphatase: 108613220.
  Phosphatidylinositol-3,4,5-trisphosphate => 1-Phosphatidyl-1D-myo-inositol 3,4-bisphosphate. Phosphatidylinositol-3,4,5-trisphosphate + H2O <=> 1-Phosphatidyl-1D-myo-inositol 3,4-bisphosphate + Orthophosphate (R09827, EC 3.1.3.36). Catalysed by inositol polyphosphate 5-phosphatase INPP5B/F: Ocrl; inositol polyphosphate 5-phosphatase INPP5E: INPP5E; synaptojanin: Synj.
  1-Phosphatidyl-1D-myo-inositol 4-phosphate => 1,2-Diacyl-sn-glycerol + 1D-myo-Inositol 1,4-bisphosphate. 1-Phosphatidyl-1D-myo-inositol 4-phosphate + H2O <=> 1D-myo-Inositol 1,4-bisphosphate + 1,2-Diacyl-sn-glycerol (R10952, EC 3.1.4.11). Catalysed by phosphatidylinositol phospholipase C, gamma-1: sl; phosphatidylinositol phospholipase C, beta: Plc21C, norpA.
  1-Phosphatidyl-1D-myo-inositol 4-phosphate => 1-Phosphatidyl-D-myo-inositol. 1-Phosphatidyl-1D-myo-inositol 4-phosphate + H2O <=> 1-Phosphatidyl-D-myo-inositol + Orthophosphate (R11680, EC 3.1.3.-). Catalysed by phosphatidylinositol 4-phosphatase: Sac1 (108613060); phosphatidylinositol 4-phosphatase: sp3 (108620796).
  1-Phosphatidyl-D-myo-inositol => 1-Phosphatidyl-1D-myo-inositol 5-phosphate. ATP + 1-Phosphatidyl-D-myo-inositol <=> ADP + 1-Phosphatidyl-1D-myo-inositol 5-phosphate (R10951, EC 2.7.1.150). Catalysed by 1-phosphatidylinositol-3-phosphate 5-kinase: fab1.

[Other genes on the map]
  108619261: putative inositol monophosphatase 3 [K15759; EC 3.1.3.7]
  108609806: calmodulin-beta-like [K02183]
  TpnC25D (108610931): troponin C [K02183]
  TpnC73F (108612828): troponin C [K02183]
  Eip63F-1 (108613045): calcium-binding protein E63-1 isoform X1 [K02183]
  108615203: calmodulin-like protein 4 [K02183]
  TpnC41C (108615512): troponin C isoform X1 [K02183]
  108616311: neo-calmodulin [K02183]
  108616866: neo-calmodulin [K02183]
  azot (108616867): calmodulin [K02183]
  Cam (108617224): calmodulin isoform X1 [K02183]
